7,8-dihydroneopterin triphosphate biosynthesis in Streptococcus gallolyticus

Class: Cofactor biosynthesis. Proteins placed by automatic annotation (unreviewed entries).

Sub-pathway: 7,8-dihydroneopterin triphosphate from GTP
Step 1 of 1: GTP cyclohydrolase I (EC 3.5.4.16). Genes: folE (SAMN05660328_103222, A0A139QNQ5)
  GTP + H2O = 7,8-dihydroneopterin 3'-triphosphate + formate + H(+) [RHEA:17473]
